2-deoxy-D-ribose 1-phosphate degradation in Candidatus Vecturithrix granuli

Class: Carbohydrate degradation. Proteins placed by automatic annotation (unreviewed entries).

Sub-pathway: D-glyceraldehyde 3-phosphate and acetaldehyde from 2-deoxy-alpha-D-ribose 1-phosphate
Step 2 of 2: deoxyribose-phosphate aldolase (EC 4.1.2.4). Genes: deoC (U27_04128, A0A081BXV8), deoC (U27_01910, A0A0S6W668), deoC (U27_02030, A0A0S6WBZ3)
  2-deoxy-D-ribose 5-phosphate = D-glyceraldehyde 3-phosphate + acetaldehyde [RHEA:12821]
